Pathway: Polyketide sugar unit biosynthesis - Streptococcus ratti
KEGG pathway srat00523
Organism: Streptococcus ratti (Prokaryotes > Bacteria > Bacilli > Streptococcus)
Derived from the reference map by orthology, which does not show that the pathway is active here.
Class: Metabolism > Metabolism of terpenoids and polyketides

[dTDP-L-Rha biosynthesis, Glc-1P => dTDP-L-Rha (module M00793, complete in this genome)]
1. D-Glucose 1-phosphate => dTDP-glucose. dTTP + D-Glucose 1-phosphate <=> Diphosphate + dTDP-glucose (R02328, EC 2.7.7.24). Catalysed by glucose-1-phosphate thymidylyltransferase: rfbA (FY406_10085).
2. dTDP-glucose => dTDP-4-oxo-6-deoxy-D-glucose. dTDP-glucose <=> dTDP-4-oxo-6-deoxy-D-glucose + H2O (R06513, EC 4.2.1.46). Catalysed by dTDP-glucose 4,6-dehydratase: rfbB (FY406_10070).
3. dTDP-4-oxo-6-deoxy-D-glucose <=> dTDP-4-dehydro-beta-L-rhamnose (R06514, EC 5.1.3.13). Catalysed by dTDP-4-dehydrorhamnose 3,5-epimerase: FY406_10080.
4. dTDP-4-dehydro-beta-L-rhamnose => dTDP-L-rhamnose. dTDP-L-rhamnose + NADP+ <=> dTDP-4-dehydro-beta-L-rhamnose + NADPH + H+ (R02777, EC 1.1.1.133). Catalysed by dTDP-4-dehydrorhamnose reductase: rfbD (FY406_07780).

[Modules complete in this genome]
  dTDP-L-Rha biosynthesis, Glc-1P => dTDP-L-Rha (M00793)
